L-threonine biosynthesis in Albimonas pacifica

Class: Amino-acid biosynthesis. Proteins placed by automatic annotation (unreviewed entries).

Sub-pathway: L-threonine from L-aspartate
Step 1 of 5: aspartate kinase (EC 2.7.2.4). Genes: SAMN05216258_111110 (A0A1I3MHG4)
  L-aspartate + ATP = 4-phospho-L-aspartate + ADP [RHEA:23776]
Step 2 of 5: aspartate-semialdehyde dehydrogenase (EC 1.2.1.11). Genes: asd (SAMN05216258_10392, A0A1I3DZ14)
  L-aspartate 4-semialdehyde + phosphate + NADP(+) = 4-phospho-L-aspartate + NADPH + H(+) [RHEA:24284]
Step 5 of 5: threonine synthase (EC 4.2.3.1). Genes: SAMN05216258_104369 (A0A1I3FLY6)
  O-phospho-L-homoserine + H2O = L-threonine + phosphate [RHEA:10840]

Not placed at a step:
Other members. Genes: SAMN05216258_10919 (A0A1I3KMK2)
